Selenocysteinyl-tRNA(Sec) biosynthesis in Cellulomonas marina

Class: Aminoacyl-tRNA biosynthesis. Proteins placed by automatic annotation (unreviewed entries).

Sub-pathway: L-seryl-tRNA(Sec) from L-serine and tRNA(Sec)
Step 1 of 1: serine--tRNA ligase (EC 6.1.1.11). Genes: serS (SAMN05421867_10674, A0A1I0XYH3)
  tRNA(Ser) + L-serine + ATP = L-seryl-tRNA(Ser) + AMP + diphosphate + H(+) [RHEA:12292]
  tRNA(Sec) + L-serine + ATP = L-seryl-tRNA(Sec) + AMP + diphosphate + H(+) [RHEA:42580]
